# Toluene degradation - Noviherbaspirillum sp. UKPF54
KEGG pathway nok00623
Organism: Noviherbaspirillum sp. UKPF54 (Prokaryotes > Bacteria > Betaproteobacteria > Noviherbaspirillum)
Projected from a reference pathway through KEGG orthologs, so not all of it need apply to this organism.
Class: Metabolism > Xenobiotics biodegradation and metabolism

Reactions:
- 3-Chloro-2-methyldienelactone => 3-Chloro-2-methylmaleylacetate. 3-Chloro-2-methyldienelactone + H2O <=> 3-Chloro-2-methylmaleylacetate (R09220, EC 3.1.1.45). Catalysed by carboxymethylenebutenolidase: FAY22_21675.
- 2-Chloro-5-methyl-cis-dienelactone => 2-Chloro-5-methylmaleylacetate. 2-Chloro-5-methyl-cis-dienelactone + H2O <=> 2-Chloro-5-methylmaleylacetate (R09222, EC 3.1.1.45). Catalysed by carboxymethylenebutenolidase: FAY22_21675.
